L-lysine biosynthesis via DAP pathway in Parasutterella muris

Class: Amino-acid biosynthesis. Proteins placed by automatic annotation (unreviewed entries).

Sub-pathway: (S)-tetrahydrodipicolinate from L-aspartate
Step 1 of 4: aspartate kinase (EC 2.7.2.4). Genes: E5987_01710 (A0A6L6YGK2)
  L-aspartate + ATP = 4-phospho-L-aspartate + ADP [RHEA:23776]
Step 2 of 4: aspartate-semialdehyde dehydrogenase (EC 1.2.1.11). Genes: asd (E5987_08840, A0A6L6YI23)
  L-aspartate 4-semialdehyde + phosphate + NADP(+) = 4-phospho-L-aspartate + NADPH + H(+) [RHEA:24284]
Step 3 of 4: 4-hydroxy-tetrahydrodipicolinate synthase (EC 4.3.3.7). Genes: dapA (E5987_05685, A0A6L6YIX4)
  L-aspartate 4-semialdehyde + pyruvate = (2S,4S)-4-hydroxy-2,3,4,5-tetrahydrodipicolinate + H2O + H(+) [RHEA:34171]
Step 4 of 4: 4-hydroxy-tetrahydrodipicolinate reductase (EC 1.17.1.8). Genes: dapB (E5987_08215, A0A6L6YP05)
  (S)-2,3,4,5-tetrahydrodipicolinate + NADP(+) + H2O = (2S,4S)-4-hydroxy-2,3,4,5-tetrahydrodipicolinate + NADPH + H(+) [RHEA:35331]
  (S)-2,3,4,5-tetrahydrodipicolinate + NAD(+) + H2O = (2S,4S)-4-hydroxy-2,3,4,5-tetrahydrodipicolinate + NADH + H(+) [RHEA:35323]

Sub-pathway: LL-2,6-diaminopimelate from (S)-tetrahydrodipicolinate (succinylase route)
Step 1 of 3: 2,3,4,5-tetrahydropyridine-2,6-dicarboxylate N-succinyltransferase (EC 2.3.1.117). Genes: dapD (E5987_00575, A0A6L6YE08)
  (S)-2,3,4,5-tetrahydrodipicolinate + succinyl-CoA + H2O = (S)-2-succinylamino-6-oxoheptanedioate + CoA [RHEA:17325]
Step 3 of 3: succinyl-diaminopimelate desuccinylase (EC 3.5.1.18). Genes: dapE (E5987_00580, A0A6L6YG94)
  N-succinyl-(2S,6S)-2,6-diaminopimelate + H2O = (2S,6S)-2,6-diaminopimelate + succinate [RHEA:22608]

Sub-pathway: DL-2,6-diaminopimelate from LL-2,6-diaminopimelate
Step 1 of 1: diaminopimelate epimerase (EC 5.1.1.7). Genes: dapF (E5987_00870, A0A6L6YGD5)
  (2S,6S)-2,6-diaminopimelate = meso-2,6-diaminopimelate [RHEA:15393]

Sub-pathway: L-lysine from DL-2,6-diaminopimelate
Step 1 of 1: diaminopimelate decarboxylase (EC 4.1.1.20). Genes: lysA (E5987_07735, A0A6L6YHC3)
  meso-2,6-diaminopimelate + H(+) = L-lysine + CO2 [RHEA:15101]
